# Bacterial secretion system - Rubrobacter tropicus
KEGG pathway rub03070
Organism: Rubrobacter tropicus (Prokaryotes > Bacteria > Actinomycetota > Rubrobacter)
The steps and any description are KEGG's general ones. This genome's genes are matched to them by orthology.
Class: Environmental Information Processing > Membrane transport

## Genes
* secD (GBA63_09740): protein translocase subunit SecD [K03072]
* secF (GBA63_09745): protein translocase subunit SecF [K03074]
* secE (GBA63_14255): preprotein translocase subunit SecE [K03073]
* secG (GBA63_12815): preprotein translocase subunit SecG [K03075]
* secY (GBA63_14090): preprotein translocase subunit SecY [K03076]
* yidC (GBA63_05165): membrane protein insertase YidC [K03217]
* yidC (GBA63_21640): membrane protein insertase YidC [K03217]
* secA (GBA63_11450): preprotein translocase subunit SecA [K03070; EC 7.4.2.8]
* ftsY (GBA63_10025): signal recognition particle-docking protein FtsY [K03110]
* GBA63_10030: signal recognition particle protein [K03106; EC 3.6.5.4]
* tatA (GBA63_12560): twin-arginine translocase TatA/TatE family subunit [K03116]
* tatC (GBA63_12555): twin-arginine translocase subunit TatC [K03118]
